DUMP biosynthesis in Streptomyces indicus

Class: Pyrimidine metabolism. Proteins placed by automatic annotation (unreviewed entries).

Sub-pathway: dUMP from dCTP
Step 1 of 1: dCTP deaminase (dUMP-forming) (EC 3.5.4.30). Genes: dcd (SAMN05421806_108155, A0A1G9CIM9)
  dCTP + 2 H2O = dUMP + NH4(+) + diphosphate [RHEA:19205]

Sub-pathway: dUMP from dCTP (dUTP route)
Step 2 of 2: dUTP diphosphatase (EC 3.6.1.23). Genes: dut (SAMN05421806_106148, A0A1G9ATT5)
  dUTP + H2O = dUMP + diphosphate + H(+) [RHEA:10248]
